# Folate biosynthesis - Nocardia tengchongensis
KEGG pathway ntc00790
Organism: Nocardia tengchongensis (Prokaryotes > Bacteria > Actinomycetota > Nocardia)
The steps and any description are KEGG's general ones. This genome's genes are matched to them by orthology.
Class: Metabolism > Metabolism of cofactors and vitamins

Tetrahydrofolate biosynthesis, GTP => THF (module M00126, complete in this genome)
(1) GTP => Formamidopyrimidine nucleoside triphosphate. GTP + H2O <=> Formamidopyrimidine nucleoside triphosphate (R00428, EC 3.5.4.16). Catalysed by GTP cyclohydrolase IA: folE (KHQ06_08310).
(2) Formamidopyrimidine nucleoside triphosphate => 2,5-Diaminopyrimidine nucleoside triphosphate. Formamidopyrimidine nucleoside triphosphate + H2O <=> 2,5-Diaminopyrimidine nucleoside triphosphate + Formate (R05046, EC 3.5.4.16). Catalysed by GTP cyclohydrolase IA: folE.
(3) 2,5-Diaminopyrimidine nucleoside triphosphate <=> 2,5-Diamino-6-(5'-triphosphoryl-3',4'-trihydroxy-2'-oxopentyl)-amino-4-oxopyrimidine (R05048, EC 3.5.4.16). Catalysed by GTP cyclohydrolase IA: folE.
(4) 2,5-Diamino-6-(5'-triphosphoryl-3',4'-trihydroxy-2'-oxopentyl)-amino-4-oxopyrimidine => 7,8-Dihydroneopterin 3'-triphosphate. 7,8-Dihydroneopterin 3'-triphosphate + H2O <=> 2,5-Diamino-6-(5'-triphosphoryl-3',4'-trihydroxy-2'-oxopentyl)-amino-4-oxopyrimidine (R04639, EC 3.5.4.16). Catalysed by GTP cyclohydrolase IA: folE.
(5) 7,8-Dihydroneopterin 3'-triphosphate => Dihydroneopterin phosphate. Reaction R04638. No gene is listed for this step.
(6) Dihydroneopterin phosphate => 7,8-Dihydroneopterin. Reaction R04621. No gene is listed for this step.
* Alternative to steps 5-6: 7,8-Dihydroneopterin 3'-triphosphate => 7,8-Dihydroneopterin. 7,8-Dihydroneopterin 3'-triphosphate + 3 H2O <=> 7,8-Dihydroneopterin + 3 Orthophosphate (R04620, EC 3.1.3.1). Catalysed by alkaline phosphatase: KHQ06_23105.
(7) 7,8-Dihydroneopterin => 6-(Hydroxymethyl)-7,8-dihydropterin. 7,8-Dihydroneopterin <=> Glycolaldehyde + 6-(Hydroxymethyl)-7,8-dihydropterin (R03504, EC 4.1.2.25). Catalysed by 7,8-dihydroneopterin aldolase/epimerase/oxygenase: folB (KHQ06_08320).
(8) 6-(Hydroxymethyl)-7,8-dihydropterin => 6-Hydroxymethyl-7,8-dihydropterin diphosphate. ATP + 6-(Hydroxymethyl)-7,8-dihydropterin <=> AMP + 6-Hydroxymethyl-7,8-dihydropterin diphosphate (R03503, EC 2.7.6.3). Catalysed by 2-amino-4-hydroxy-6-hydroxymethyldihydropteridine diphosphokinase: folK (KHQ06_08325).
(9) From the product of step 7: 6-(Hydroxymethyl)-7,8-dihydropterin => Dihydropteroate. 6-(Hydroxymethyl)-7,8-dihydropterin + 4-Aminobenzoate <=> Dihydropteroate + H2O (R03066, EC 2.5.1.15). Catalysed by dihydropteroate synthase: folP (KHQ06_12185).
(10) From the product of step 8: 6-Hydroxymethyl-7,8-dihydropterin diphosphate => Dihydropteroate. 6-Hydroxymethyl-7,8-dihydropterin diphosphate + 4-Aminobenzoate <=> Diphosphate + Dihydropteroate (R03067, EC 2.5.1.15). Catalysed by dihydropteroate synthase: folP.
(11) Dihydropteroate => Dihydrofolate. ATP + Dihydropteroate + L-Glutamate <=> ADP + Orthophosphate + Dihydrofolate (R02237, EC 6.3.2.12, 6.3.2.17). Catalysed by dihydrofolate synthase / folylpolyglutamate synthase: KHQ06_35490.
(12) Dihydrofolate <=> Tetrahydrofolate. Tetrahydrofolate + NAD+ <=> Dihydrofolate + NADH + H+ (R00936, EC 1.5.1.3). Catalysed by dihydrofolate reductase: KHQ06_10160. Alternatively: Tetrahydrofolate + NADP+ <=> Dihydrofolate + NADPH + H+ (R00939, EC 1.5.1.3). Catalysed by dihydrofolate reductase: KHQ06_10160.

Further reactions
* GTP => 2,5-Diamino-6-(5-phospho-D-ribosylamino)pyrimidin-4(3H)-one. GTP + 4 H2O <=> Formate + 2,5-Diamino-6-(5-phospho-D-ribosylamino)pyrimidin-4(3H)-one + 2 Orthophosphate (R00425, EC 3.5.4.25). Catalysed by GTP cyclohydrolase II: KHQ06_09655, ribA (KHQ06_19970); 3,4-dihydroxy 2-butanone 4-phosphate synthase / GTP cyclohydrolase II: KHQ06_23435, KHQ06_23440, KHQ06_28435, KHQ06_35150.
* GTP => (8S)-3',8-Cyclo-7,8-dihydroguanosine 5'-triphosphate. GTP + S-Adenosyl-L-methionine + Reduced acceptor <=> (8S)-3',8-Cyclo-7,8-dihydroguanosine 5'-triphosphate + 5'-Deoxyadenosine + L-Methionine + Acceptor (R09394, EC 4.1.99.22). Catalysed by GTP 3',8-cyclase: moaA (KHQ06_34845).
* Precursor Z => Molybdopterin. Precursor Z + 2 Thiocarboxy-[sulfur-carrier protein] <=> Molybdopterin + 2 Sulfur-carrier protein (R09395, EC 2.8.1.12). Catalysed by molybdopterin synthase catalytic subunit: KHQ06_34860.
* Adenylated molybdopterin => Molybdoenzyme molybdenum cofactor. Adenylated molybdopterin + Molybdate <=> Molybdoenzyme molybdenum cofactor + AMP + H2O (R09735, EC 2.10.1.1). Catalysed by molybdopterin molybdotransferase: KHQ06_10495, KHQ06_34850.
* 7,8-Dihydroneopterin => 7,8-Dihydroxanthopterin. 7,8-Dihydroneopterin + Oxygen <=> 7,8-Dihydroxanthopterin + Formate + Glycolaldehyde (R11037, EC 1.13.11.81). Catalysed by 7,8-dihydroneopterin aldolase/epimerase/oxygenase: folB.
* 7,8-Dihydroneopterin <=> 7,8-Dihydromonapterin (R11073, EC 5.1.99.8). Catalysed by 7,8-dihydroneopterin aldolase/epimerase/oxygenase: folB.
* Dihydrofolate <=> Folate. Dihydrofolate + NAD+ <=> Folate + NADH + H+ (R02235, EC 1.5.1.3). Catalysed by dihydrofolate reductase: KHQ06_10160.
* Folate => Tetrahydrofolate. Tetrahydrofolate + 2 NAD+ <=> Folate + 2 NADH + 2 H+ (R00937, EC 1.5.1.3). Catalysed by dihydrofolate reductase: KHQ06_10160.
* Tetrahydrofolate <=> THF-L-glutamate. ATP + Tetrahydrofolate + L-Glutamate <=> ADP + Orthophosphate + THF-L-glutamate (R00942, EC 6.3.2.17). Catalysed by dihydrofolate synthase / folylpolyglutamate synthase: KHQ06_35490.
* Folate => Tetrahydrofolate. Tetrahydrofolate + 2 NADP+ <=> Folate + 2 NADPH + 2 H+ (R00940, EC 1.5.1.3). Catalysed by dihydrofolate reductase: KHQ06_10160.
* Dihydrofolate <=> Folate. Dihydrofolate + NADP+ <=> Folate + NADPH + H+ (R02236, EC 1.5.1.3). Catalysed by dihydrofolate reductase: KHQ06_10160.
* 4a-Hydroxytetrahydrobiopterin => Dihydrobiopterin. 4a-Hydroxytetrahydrobiopterin <=> Dihydrobiopterin + H2O (R04734, EC 4.2.1.96). Catalysed by 4a-hydroxytetrahydrobiopterin dehydratase: KHQ06_12040.
* 7,8-Dihydrobiopterin => Tetrahydrobiopterin. Tetrahydrobiopterin + NADP+ <=> 7,8-Dihydrobiopterin + NADPH + H+ (R11765, EC 1.5.1.3). Catalysed by dihydrofolate reductase: KHQ06_10160.
* Chorismate => 4-Amino-4-deoxychorismate. Chorismate + L-Glutamine <=> 4-Amino-4-deoxychorismate + L-Glutamate (R01716, EC 2.6.1.85). Catalysed by para-aminobenzoate synthetase: pabB (KHQ06_15780).
* 4-Amino-4-deoxychorismate => 4-Aminobenzoate. 4-Amino-4-deoxychorismate <=> 4-Aminobenzoate + Pyruvate (R05553, EC 4.1.3.38). Catalysed by 4-amino-4-deoxychorismate lyase: KHQ06_03105.
* THF-polyglutamate <=> THF-polyglutamate. ATP + THF-polyglutamate(n) + L-Glutamate <=> ADP + Orthophosphate + THF-polyglutamate(n+1) (R04241, EC 6.3.2.17). Catalysed by dihydrofolate synthase / folylpolyglutamate synthase: KHQ06_35490.

Modules complete in this genome
* Tetrahydrofolate biosynthesis, GTP => THF (M00126)
